Biotin biosynthesis in Gossypium raimondii

Class: Cofactor biosynthesis. Proteins placed by automatic annotation (unreviewed entries).

Other members. Genes: B456_002G267900 (A0A0D2NTE4), B456_013G246300 (A0A0D2W966)
